Organism: Asparagus officinalis
Source: MapMan bin assignment (PLAZA 5.0)

Genes assigned to this bin (1):
- evm.TU.AsparagusV1_Unassigned.104.V1.1

MapMan bin: Protein biosynthesis > organelle machinery > plastidial ribosome > small ribosomal subunit proteome > component psRPS11
Identifier: 17.7.2.2.11
Parent bin: Protein biosynthesis > organelle machinery > plastidial ribosome > small ribosomal subunit proteome
